S-adenosyl-L-methionine biosynthesis in Chryseobacterium taichungense

Class: Amino-acid biosynthesis. Proteins placed by automatic annotation (unreviewed entries).

Sub-pathway: S-adenosyl-L-methionine from L-methionine
Step 1 of 1: methionine adenosyltransferase (EC 2.5.1.6). Genes: metK (SAMN05421856_106235, A0A1H8B3V1)
  L-methionine + ATP + H2O = S-adenosyl-L-methionine + phosphate + diphosphate [RHEA:21080]
